# G protein mediated signaling pathway via Galpha12/Galpha13 family

Organism: Pan paniscus
Source: Rat Genome Database Pathway Ontology annotations
Evidence codes: ISO sequence orthology

Based on sequence similarity, the Galpha genes have been grouped into four classes. Exchange of GDP to GTP promoted through binding to receptors dissociates the heterotrimeric Galpa/beta/gamma complex. GTP-bound Galpha can then interact with downstream effectors. Lipid modification of Galpha regulates membrane localization and interactions with specific effectors.

Genes annotated directly (6):
- AGTR1 (angiotensin II receptor type 1): ISO PMID:9092554
- GNB1 (G protein subunit beta 1): ISO PMID:9092554
- RGS12 (regulator of G protein signaling 12): ISO PMID:12239094
- GNG3 (G protein subunit gamma 3): ISO PMID:9092554
- GNA13 (G protein subunit alpha 13): ISO PMID:9092554
- CASR (calcium sensing receptor): ISO PMID:22192592

Identifier: PW:0000230
Parent terms: is a heterotrimeric G protein mediated signaling pathway
